Glutamine biosynthesis in Thalassospiraceae bacterium LMO-JJ14

Genome GCA_021555105.2 (Alphaproteobacteria); 5 of 6 orthologous groups present.

- GlnA, Glutamine synthetase (COG0174; EC 6.3.1.2): L2D14_08845 (WNK01528.1, 460 aa), L2D14_12300 (WNJ98648.1, 473 aa)
- GltB1, Glutamate synthase domain 1 (COG0067; EC 1.4.1.13): L2D14_03395 (WNK00476.1, 1520 aa)
- GltB2, Glutamate synthase domain 2 (COG0069; EC 1.4.1.13): L2D14_03395 (WNK00476.1, 1520 aa), L2D14_13640 (WNJ98910.1, 529 aa)
- GltB3, Glutamate synthase domain 3 (COG0070; EC 1.4.1.13): L2D14_03395 (WNK00476.1, 1520 aa)
- GltD, NADPH-dependent glutamate synthase small chain (COG0493; EC 1.4.1.13): L2D14_00900 (WNJ99998.1, 438 aa), L2D14_03405 (WNK00478.1, 478 aa)
Not found in this genome: GdhA (COG0334)
